Tetrahydrofolate interconversion in Pelagibacterium lacus

Class: One-carbon metabolism. Proteins placed by automatic annotation (unreviewed entries).

Member: glycine hydroxymethyltransferase (EC 2.1.2.1); D-alanine 2-hydroxymethyltransferase (EC 2.1.2.7). Genes: glyA (DVH29_08475, A0A369WA94)
  (6R)-5,10-methylene-5,6,7,8-tetrahydrofolate + glycine + H2O = (6S)-5,6,7,8-tetrahydrofolate + L-serine [RHEA:15481]
  (6R)-5,10-methylene-5,6,7,8-tetrahydrofolate + D-alanine + H2O = 2-methylserine + (6S)-5,6,7,8-tetrahydrofolate [RHEA:10064]
Member: methylenetetrahydrofolate reductase (NADH) (EC 1.5.1.54); methylenetetrahydrofolate reductase [NAD(P)H] (EC 1.5.1.20). Genes: metF (DVH29_01955, A0A369W8L7)
  (6S)-5-methyl-5,6,7,8-tetrahydrofolate + NAD(+) = (6R)-5,10-methylene-5,6,7,8-tetrahydrofolate + NADH + H(+) [RHEA:19821]
Member: methylenetetrahydrofolate dehydrogenase (NADP(+)) (EC 1.5.1.5); methenyltetrahydrofolate cyclohydrolase (EC 3.5.4.9). Genes: folD (DVH29_08045, A0A369W758)
  (6R)-5,10-methylene-5,6,7,8-tetrahydrofolate + NADP(+) = (6R)-5,10-methenyltetrahydrofolate + NADPH [RHEA:22812]
  (6R)-5,10-methenyltetrahydrofolate + H2O = (6R)-10-formyltetrahydrofolate + H(+) [RHEA:23700]
